Organism: Oryza sativa Kitaake
Source: MapMan bin assignment (PLAZA 5.0)

Genes assigned to this bin (3):
- OsKitaake03g027500
- OsKitaake07g138900
- OsKitaake10g177800

MapMan bin: Cell wall organisation > cell wall proteins > expansin activities > alpha-like-class expansin
Identifier: 21.4.2.2
Parent bin: Cell wall organisation > cell wall proteins > expansin activities
